IMP biosynthesis via de novo pathway in Amanita thiersii Skay4041

Class: Purine metabolism. Proteins placed by automatic annotation (unreviewed entries).

Sub-pathway: N(1)-(5-phospho-D-ribosyl)glycinamide from 5-phospho-alpha-D-ribose 1-diphosphate
Step 1 of 2: amidophosphoribosyltransferase (EC 2.4.2.14). Genes: AMATHDRAFT_52978 (A0A2A9NUE5)
  5-phospho-beta-D-ribosylamine + L-glutamate + diphosphate = 5-phospho-alpha-D-ribose 1-diphosphate + L-glutamine + H2O [RHEA:14905]

Sub-pathway: N(2)-formyl-N(1)-(5-phospho-D-ribosyl)glycinamide from N(1)-(5-phospho-D-ribosyl)glycinamide (10-formyl THF route)
Step 1 of 1: phosphoribosylglycinamide formyltransferase 1 (EC 2.1.2.2). Genes: AMATHDRAFT_196963 (A0A2A9NFY1)
  N(1)-(5-phospho-beta-D-ribosyl)glycinamide + (6R)-10-formyltetrahydrofolate = N(2)-formyl-N(1)-(5-phospho-beta-D-ribosyl)glycinamide + (6S)-5,6,7,8-tetrahydrofolate + H(+) [RHEA:15053]

Sub-pathway: 5-amino-1-(5-phospho-D-ribosyl)imidazole from N(2)-formyl-N(1)-(5-phospho-D-ribosyl)glycinamide
Step 1 of 2: phosphoribosylformylglycinamidine synthase (EC 6.3.5.3). Genes: AMATHDRAFT_136638 (A0A2A9NW94)
  N(2)-formyl-N(1)-(5-phospho-beta-D-ribosyl)glycinamide + L-glutamine + ATP + H2O = 2-formamido-N(1)-(5-O-phospho-beta-D-ribosyl)acetamidine + L-glutamate + ADP + phosphate + H(+) [RHEA:17129]
Step 2 of 2: phosphoribosylformylglycinamidine cyclo-ligase (EC 6.3.3.1); phosphoribosylamine--glycine ligase (EC 6.3.4.13). Genes: AMATHDRAFT_72604 (A0A2A9NXA0)
  2-formamido-N(1)-(5-O-phospho-beta-D-ribosyl)acetamidine + ATP = 5-amino-1-(5-phospho-beta-D-ribosyl)imidazole + ADP + phosphate + H(+) [RHEA:23032]
  5-phospho-beta-D-ribosylamine + glycine + ATP = N(1)-(5-phospho-beta-D-ribosyl)glycinamide + ADP + phosphate + H(+) [RHEA:17453]

Sub-pathway: 5-amino-1-(5-phospho-D-ribosyl)imidazole-4-carboxylate from 5-amino-1-(5-phospho-D-ribosyl)imidazole (carboxylase route)
Step 1 of 1: phosphoribosylaminoimidazole carboxylase (EC 4.1.1.21). Genes: AMATHDRAFT_70759 (A0A2A9NE51)
  5-amino-1-(5-phospho-D-ribosyl)imidazole-4-carboxylate + H(+) = 5-amino-1-(5-phospho-beta-D-ribosyl)imidazole + CO2 [RHEA:10792]

Sub-pathway: 5-amino-1-(5-phospho-D-ribosyl)imidazole-4-carboxamide from 5-amino-1-(5-phospho-D-ribosyl)imidazole-4-carboxylate
Step 2 of 2: adenylosuccinate lyase (EC 4.3.2.2). Genes: AMATHDRAFT_71358 (A0A2A9N6Y8)
  N(6)-(1,2-dicarboxyethyl)-AMP = fumarate + AMP [RHEA:16853]
  (2S)-2-[5-amino-1-(5-phospho-beta-D-ribosyl)imidazole-4-carboxamido]succinate = 5-amino-1-(5-phospho-beta-D-ribosyl)imidazole-4-carboxamide + fumarate [RHEA:23920]

Not placed at a step:
Other members. Genes: AMATHDRAFT_183411 (A0A2A9N7L8), AMATHDRAFT_77775 (A0A2A9N7R8)
